MapMan bin: Protein modification > targeting peptide maturation > plastid > stromal processing peptidase (SPP)
Species: Chlamydomonas reinhardtii
Database: MapMan bin assignment (PLAZA 5.0)
Identifier: 18.11.3.5
Parent bin: Protein modification > targeting peptide maturation > plastid

Genes assigned to this bin (1):
- CHLRE_17g723250v5 (uncharacterized protein)
